A KEGG organism pathway
Organism: Periplaneta americana (American cockroach) (Eukaryotes > Animals > Insects > other Insecta)
The steps and any description are KEGG's general ones. This genome's genes are matched to them by orthology.

[Interactions and regulation (reference wiring, genes placed by orthology)]
  fj inhibits 138694887 [DCHS1_2].
  138694887 [DCHS1_2] binds 138709007 [FAT4].
  138709007 [FAT4] indirectly inhibits dachs.
  dco activates 138709007 [FAT4] by phosphorylation.
  lft activates 138709007 [FAT4].
  l(2)gl inhibits 138702211 [PRKCI].
  app indirectly activates dachs.
  fj activates 138709007 [FAT4].

[Genes]
  lft (138698291): (RefSeq) protein limb expression 1 homolog isoform X1 [K16673]
  fj (138702007): (RefSeq) extracellular serine/threonine protein kinase four-jointed [K16674]
  138694887: protein dachsous-like isoform X1 [K16507]
  138709007: cadherin-related tumor suppressor-like [K16669]
  dco (138701850): (RefSeq) casein kinase I [K08960; EC 2.7.11.1]
  app (138701345): (RefSeq) palmitoyltransferase ZDHHC9 isoform X1 [K16675; EC 2.3.1.225]
  Zyx (138714801): (RefSeq) lipoma-preferred partner homolog [K16676]
  dachs (138703811): (RefSeq) myosin-I heavy chain isoform X1 [K16677]
  l(2)gl (138701840): (RefSeq) lethal(2) giant larvae protein homolog 1 isoform X1 [K06094]
  138702211: atypical protein kinase C-like [K06069; EC 2.7.11.13]

The pathway described above: Hippo signaling pathway - fly - Periplaneta americana (American cockroach)
KEGG pathway pame04391
Class: Environmental Information Processing > Signal transduction
